Organism: Gordonia oryzae. Proteins placed by automatic annotation (unreviewed entries).

Sub-pathway: NH(3) and pyruvate from L-alanine
Step 1 of 1: alanine dehydrogenase (EC 1.4.1.1). Genes: ald (EF294_00010, A0A3N4GZA3)
  L-alanine + NAD(+) + H2O = pyruvate + NH4(+) + NADH + H(+) [RHEA:18405]

Pathway: L-alanine degradation via dehydrogenase pathway (amino-acid degradation) in Gordonia oryzae.
